Organism: Arabidopsis lyrata
Source: AlyrataCyc enzyme list, placed on PMN pathways by enzyme name (computationally predicted pathway/genome database)

Reaction steps:
1. chorismate + L-glutamine => 4-amino-4-deoxychorismate + L-glutamate (EC 2.6.1.85)
   enzyme: 4-amino-4-deoxychorismate synthase, encoded by AL4G23410
2. 4-amino-4-deoxychorismate => H+ + 4-aminobenzoate + pyruvate (EC 4.1.3.38)
   enzyme: aminodeoxychorismate lyase, encoded by AL5G36080, AL8G33900

Genes (3): AL4G23410, AL5G36080, AL8G33900

This is the pathway 4-aminobenzoate biosynthesis

Identifier: PWY-6543
Synonyms: pABA biosynthesis I; plastidial PABA biosynthesis; PABA biosynthesis in plastids; p-aminobenzoate biosynthesis I
Pathway class: 4-Aminobenzoate Biosynthesis
Linked pathways: 4-aminobenzoate -> tetrahydrofolate biosynthesis I
Evidence in the reference record: experimental

Summary (from the reference record of this pathway):
4-Aminobenzoate is an important metabolic intermediate, leading to the biosynthesis of various products such as folates, ubiquinone (in eukaryotes), and various bacterial antibiotics (e.g.. candicidin). 4-Aminobenzoate is produced from chorismate in two steps. In the first step EC 2.6.1.85, aminodeoxychorismate synthase, synthesizes 4-amino-4-deoxychorismate from chorismate and L-glutamine. The enzyme is composed from two subunit, PabA and PabB (in some organisms they are fused together into a bifunctional protein). PabA functions as a glutaminase, but only when in complex with PabB. PabB is an aminodeoxychorismate synthase that utilizes chorismate, and the nacent ammonia derived from glutamine hydrolysis by PabA, as substrates. In the absence of PabA, PabB can utilize added ammonia (at a reduced rate) to aminate chorismate and produce 4-amino-4-deoxychorismate [PMID 1637823, 2251281]. In the second step EC 4.1.3.38, aminodeoxychorismate lyase (PabC), forms the final product. The reaction involves the elimination of pyruvate from 4-amino-4-deoxychorismate with concomitant aromatization of the cyclohexadiene ring. The enzyme is classified as an α,β-lyase of the fold-type IV family, and requires pyridoxal 5'-phosphate for activity [PMID 11011151].
